A KEGG organism pathway
Organism: Tsukamurella pulmonis (Prokaryotes > Bacteria > Actinomycetota > Tsukamurella)
Derived from the reference map by orthology, which does not show that the pathway is active here.

Reactions:
  Anthraniloyl-CoA => 2-Methylquinolin-4-ol. Anthraniloyl-CoA + 2 Malonyl-CoA <=> 2-Methylquinolin-4-ol + 3 CO2 + 3 CoA (R12049, EC 2.3.1.-). Catalysed by acyl carrier protein: acpM (TPB0596_17520), TPB0596_37810.
  O-Phospho-L-serine => N-[(2S)-2-Amino-2-carboxyethyl]-L-glutamate. O-Phospho-L-serine + L-Glutamate <=> N-[(2S)-2-Amino-2-carboxyethyl]-L-glutamate + Orthophosphate (R11705, EC 2.5.1.140). Catalysed by N-(2-amino-2-carboxyethyl)-L-glutamate synthase: TPB0596_37840.

This pathway is Biosynthesis of various antibiotics - Tsukamurella pulmonis.
KEGG pathway tpul00998
Class: Metabolism > Biosynthesis of other secondary metabolites
